DTTP biosynthesis in Acinetobacter dispersus

Class: Pyrimidine metabolism. Proteins placed by automatic annotation (unreviewed entries).

Member: thymidylate synthase (EC 2.1.1.45). Genes: thyA (F904_03555, N9ME72)
  dUMP + (6R)-5,10-methylene-5,6,7,8-tetrahydrofolate = 7,8-dihydrofolate + dTMP [RHEA:12104]
